EMBL GEMs Sphingobium yanoikuyae ATCC 51230: Amino acids and related molecules
Organism: Sphingobium yanoikuyae ATCC 51230
9 reactions and 5 genes.
The model file names no subsystems; reactions are grouped by the subsystem or pathway that their identifiers have in BiGG, VMH, KEGG or MetaCyc, so a group may be only a fragment of its pathway.

reaction | equation | compartment | EC | gene rule | PMID
Dihydroxy acid dehydratase  2 3 dihydroxy 3 methylpentanoate | (R)-2,3-Dihydroxy-3-methylpentanoate → H2O + R 2 Oxo 3 methylpentanoate | cytosol | - | WP_004210967.1 | -
Isoleucine dehydrogenase | H2O + L-Isoleucine + NAD+ ⇌ H+ + NADH + Ammonium + R 2 Oxo 3 methylpentanoate | cytosol | 1.4.1.20, 1.4.1.9 | WP_004208391.1 | -
Formimidoylglutamase | H2O + N-Formimidoyl-L-glutamate → L-Glutamate + Formamide | cytosol | 3.5.3.8 | - | -
Histidinol phosphate transaminase | L-Glutamate + 3-(Imidazol-4-yl)-2-oxopropyl phosphate → 2-Oxoglutarate + H+ + L-Histidinol phosphate | cytosol | 2.6.1.9 | WP_004208932.1 | -
Gamma glutamyltransferase | Reduced glutathione + H2O ⇌ Cys-Gly + L-Glutamate | extracellular space | 3.4.19, 3.4.19.13 | WP_004212500.1 | -
Methylmalonate semialdehyde dehydrogenase  acylating | CoA + NAD+ + S Methylmalonate semialdehyde → CO2 + NADH + Propanoyl-CoA | cytosol | - | - | -
Ornithine carbamoyltransferase | Carbamoyl phosphate + L Ornithine ⇌ L-Citrulline + H+ + Phosphate | cytosol | 2.1.3.3 | WP_004208173.1 | -
5 deoxyribos 5 ylhomocysteinase | H2O + S-Ribosyl-L-homocysteine → L-Homocysteine + D-Ribose | cytosol | 4.4.1.21 | - | -
O succinylhomoserine lyase  methanethiol | O-Succinyl-L-homoserine + Methanethiol → H+ + L-Methionine + Succinate | cytosol | 4.2.99.9 | - | -